Arginine and proline metabolism - Streptomyces phytohabitans
KEGG pathway spih00330
Organism: Streptomyces phytohabitans (Prokaryotes > Bacteria > Actinomycetota > Streptomyces)
Genes are placed on KEGG's reference pathway by orthology. The organism may not use every step.
Only part of this genome's gene assignments is listed here.
Class: Metabolism > Amino acid metabolism

Proline metabolism (module M00972, complete in this genome):
1) L-Ornithine <=> L-Glutamate 5-semialdehyde. L-Ornithine + 2-Oxoglutarate <=> L-Glutamate 5-semialdehyde + L-Glutamate (R00667, EC 2.6.1.13). Catalysed by ornithine--oxo-acid transaminase: ABXR15_01945, rocD (ABXR15_04305).
2) L-Glutamate 5-semialdehyde <=> (S)-1-Pyrroline-5-carboxylate. L-Glutamate 5-semialdehyde <=> (S)-1-Pyrroline-5-carboxylate + H2O (R03314). Non-enzymatic.
3) (S)-1-Pyrroline-5-carboxylate <=> L-Proline. L-Proline + NAD+ <=> (S)-1-Pyrroline-5-carboxylate + NADH + H+ (R01248, EC 1.5.1.2). Catalysed by pyrroline-5-carboxylate reductase: proC (ABXR15_10700). Alternatively: L-Proline + NADP+ <=> (S)-1-Pyrroline-5-carboxylate + NADPH + H+ (R01251, EC 1.5.1.2). Catalysed by pyrroline-5-carboxylate reductase: proC.
4) L-Proline => (S)-1-Pyrroline-5-carboxylate. Reaction R01253.

Further reactions:
L-Glutamate => L-Glutamyl 5-phosphate. ATP + L-Glutamate <=> ADP + L-Glutamyl 5-phosphate (R00239, EC 2.7.2.11). Catalysed by glutamate 5-kinase: proB (ABXR15_19415).
L-Glutamate 5-semialdehyde => L-Glutamate. L-Glutamate 5-semialdehyde + NADP+ + H2O <=> L-Glutamate + NADPH + H+ (R13148, EC 1.2.1.88). Catalysed by 1-pyrroline-5-carboxylate dehydrogenase: pruA (ABXR15_06325).
L-Arginine => L-Ornithine. L-Arginine + 2 H2O <=> L-Ornithine + CO2 + 2 Ammonia (R13308, EC 3.5.3.27). Catalysed by arginine dihydrolase: ddaH (ABXR15_04300), ddaH (ABXR15_20815).
4-Guanidinobutanamide => 4-Guanidinobutanoate. 4-Guanidinobutanamide + H2O <=> 4-Guanidinobutanoate + Ammonia (R03180, EC 3.5.1.4). Catalysed by amidase: ABXR15_09140.
Creatinine => N-Methylhydantoin. Creatinine + H2O <=> N-Methylhydantoin + Ammonia (R02922, EC 3.5.4.21). Catalysed by cytosine/creatinine deaminase: ABXR15_10065, ABXR15_22725.
L-Glutamate 5-semialdehyde => L-Glutamate. L-Glutamate 5-semialdehyde + NAD+ + H2O <=> L-Glutamate + NADH + H+ (R00245, EC 1.2.1.88). Catalysed by 1-pyrroline-5-carboxylate dehydrogenase: pruA.
(S)-1-Pyrroline-5-carboxylate => L-Glutamate. (S)-1-Pyrroline-5-carboxylate + NAD+ + 2 H2O <=> L-Glutamate + NADH + H+ (R00707, EC 1.2.1.88). Catalysed by 1-pyrroline-5-carboxylate dehydrogenase: pruA.
L-1-Pyrroline-3-hydroxy-5-carboxylate => Hydroxyproline. Hydroxyproline + NAD+ <=> L-1-Pyrroline-3-hydroxy-5-carboxylate + NADH + H+ (R03291, EC 1.5.1.2). Catalysed by pyrroline-5-carboxylate reductase: proC.
L-1-Pyrroline-3-hydroxy-5-carboxylate => Hydroxyproline. Hydroxyproline + NADP+ <=> L-1-Pyrroline-3-hydroxy-5-carboxylate + NADPH + H+ (R03293, EC 1.5.1.2). Catalysed by pyrroline-5-carboxylate reductase: proC.
L-4-Hydroxyglutamate semialdehyde => L-erythro-4-Hydroxyglutamate. L-erythro-4-Hydroxyglutamate + NADH + H+ <=> L-4-Hydroxyglutamate semialdehyde + NAD+ + H2O (R05051, EC 1.2.1.88). Catalysed by 1-pyrroline-5-carboxylate dehydrogenase: pruA.
L-erythro-4-Hydroxyglutamate => (4R)-4-Hydroxy-2-oxoglutarate. L-erythro-4-Hydroxyglutamate + 2-Oxoglutarate <=> (4R)-4-Hydroxy-2-oxoglutarate + L-Glutamate (R05052, EC 2.6.1.1). Catalysed by aspartate aminotransferase: ABXR15_10010.
L-1-Pyrroline-3-hydroxy-5-carboxylate => L-erythro-4-Hydroxyglutamate. L-1-Pyrroline-3-hydroxy-5-carboxylate + NAD+ + 2 H2O <=> L-erythro-4-Hydroxyglutamate + NADH + H+ (R04444, EC 1.2.1.88). Catalysed by 1-pyrroline-5-carboxylate dehydrogenase: pruA.
L-1-Pyrroline-3-hydroxy-5-carboxylate => L-erythro-4-Hydroxyglutamate. L-1-Pyrroline-3-hydroxy-5-carboxylate + NADP+ + 2 H2O <=> L-erythro-4-Hydroxyglutamate + NADPH + H+ (R04445, EC 1.2.1.88). Catalysed by 1-pyrroline-5-carboxylate dehydrogenase: pruA.

Other genes on the map:
speB (ABXR15_18195): guanidinobutyrase / D-arginase [K25365; EC 3.5.3.7, 3.5.3.10]

Modules complete in this genome:
Proline biosynthesis, glutamate => proline (M00015)
Proline metabolism (M00972)
